Organism: Flavobacterium crassostreae. Proteins placed by automatic annotation (unreviewed entries).

Sub-pathway: chorismate from D-erythrose 4-phosphate and phosphoenolpyruvate
Step 3 of 7: 3-dehydroquinate dehydratase (EC 4.2.1.10). Genes: aroQ (LPBF_02995, A0A1B9E8B7)
  3-dehydroquinate = 3-dehydroshikimate + H2O [RHEA:21096]
Step 5 of 7: shikimate kinase (EC 2.7.1.71). Genes: aroK (LPBF_11610, A0A1B9DMJ1)
  shikimate + ATP = 3-phosphoshikimate + ADP + H(+) [RHEA:13121]
Step 6 of 7: 3-phosphoshikimate 1-carboxyvinyltransferase (EC 2.5.1.19). Genes: aroA (LPBF_09225, A0A1B9DZZ0)
  3-phosphoshikimate + phosphoenolpyruvate = 5-O-(1-carboxyvinyl)-3-phosphoshikimate + phosphate [RHEA:21256]
Step 7 of 7: chorismate synthase (EC 4.2.3.5). Genes: aroC (LPBF_09645, A0A1B9DYV5)
  5-O-(1-carboxyvinyl)-3-phosphoshikimate = chorismate + phosphate [RHEA:21020]

Pathway: chorismate biosynthesis (metabolic intermediate biosynthesis) in Flavobacterium crassostreae.
